L-lysine degradation via saccharopine pathway in Vreelandella populi

Class: Amino-acid degradation. Proteins placed by automatic annotation (unreviewed entries).

Sub-pathway: glutaryl-CoA from L-lysine
Step 6 of 6: dihydrolipoyllysine-residue succinyltransferase (EC 2.3.1.61). Genes: odhB (ELY37_03655, A0A433LGF6)
  N(6)-[(R)-dihydrolipoyl]-L-lysyl-[protein] + succinyl-CoA = N(6)-[(R)-S(8)-succinyldihydrolipoyl]-L-lysyl-[protein] + CoA [RHEA:15213]
